MapMan bin: Cytoskeleton organisation > nuclear dynamics > nuclear shape determination > regulatory factor (SUN3/4/5)
Species: Oropetium thomaeum
Database: MapMan bin assignment (PLAZA 5.0)
Identifier: 20.4.3.4
Parent bin: Cytoskeleton organisation > nuclear dynamics > nuclear shape determination

Genes assigned to this bin (2):
- Ot_Chr3_g12959
- Ot_Chr3_g27168
